L-valine biosynthesis in Bizionia argentinensis JUB59

Class: Amino-acid biosynthesis. Proteins placed by automatic annotation (unreviewed entries).

Sub-pathway: L-valine from pyruvate
Step 4 of 4: branched-chain-amino-acid transaminase (EC 2.6.1.42). Genes: BZARG_2394 (G2EF21)
  L-leucine + 2-oxoglutarate = 4-methyl-2-oxopentanoate + L-glutamate [RHEA:18321]
  L-valine + 2-oxoglutarate = 3-methyl-2-oxobutanoate + L-glutamate [RHEA:24813]
  L-isoleucine + 2-oxoglutarate = (S)-3-methyl-2-oxopentanoate + L-glutamate [RHEA:24801]
